3-deoxy-D-manno-octulosonate biosynthesis in Marinobacter fuscus

Class: Carbohydrate biosynthesis. Proteins placed by automatic annotation (unreviewed entries).

Sub-pathway: 3-deoxy-D-manno-octulosonate from D-ribulose 5-phosphate
Step 2 of 3: 3-deoxy-8-phosphooctulonate synthase (EC 2.5.1.55). Genes: kdsA (C7H09_15130, A0A2T1K5A4)
  D-arabinose 5-phosphate + phosphoenolpyruvate + H2O = 3-deoxy-alpha-D-manno-2-octulosonate-8-phosphate + phosphate [RHEA:14053]
